IMP biosynthesis via salvage pathway in [Bacteroides] pectinophilus ATCC 43243

Class: Purine metabolism. Proteins placed by automatic annotation (unreviewed entries).

Sub-pathway: IMP from hypoxanthine
Step 1 of 1: hypoxanthine phosphoribosyltransferase (EC 2.4.2.8). Genes: BACPEC_02699 (B7AVF1)
  IMP + diphosphate = hypoxanthine + 5-phospho-alpha-D-ribose 1-diphosphate [RHEA:17973]
  GMP + diphosphate = guanine + 5-phospho-alpha-D-ribose 1-diphosphate [RHEA:25424]
